A KEGG organism pathway
Organism: Nonomuraea fuscirosea (Prokaryotes > Bacteria > Actinomycetota > Nonomuraea)
Projected from a reference pathway through KEGG orthologs, so not all of it need apply to this organism.

[Reaction sequence 1 (genes listed for only part of it)]
1) Phenylacetic acid => Phenylacetyl-CoA. ATP + Phenylacetic acid + CoA <=> AMP + Diphosphate + Phenylacetyl-CoA (R02539, EC 6.2.1.30). Catalysed by phenylacetate-CoA ligase: paaF (OIE67_07410).
2) Phenylacetyl-CoA => 2-(1,2-Epoxy-1,2-dihydrophenyl)acetyl-CoA. Phenylacetyl-CoA + Oxygen + NADPH + H+ <=> 2-(1,2-Epoxy-1,2-dihydrophenyl)acetyl-CoA + H2O + NADP+ (R09838, EC 1.14.13.149). Catalysed by ring-1,2-phenylacetyl-CoA epoxidase subunit PaaA: paaA (OIE67_23370); ring-1,2-phenylacetyl-CoA epoxidase subunit PaaB: paaB (OIE67_23365); ring-1,2-phenylacetyl-CoA epoxidase subunit PaaC: paaC (OIE67_23360); ring-1,2-phenylacetyl-CoA epoxidase subunit PaaD: paaJ (OIE67_23355); ring-1,2-phenylacetyl-CoA epoxidase subunit PaaE: paaK (OIE67_23350).
3) 2-(1,2-Epoxy-1,2-dihydrophenyl)acetyl-CoA <=> 2-Oxepin-2(3H)-ylideneacetyl-CoA (R09837, EC 5.3.3.18). Catalysed by 2-(1,2-epoxy-1,2-dihydrophenyl)acetyl-CoA isomerase: OIE67_03745, OIE67_54925.
4) 2-Oxepin-2(3H)-ylideneacetyl-CoA => 3-Oxo-5,6-dehydrosuberyl-CoA semialdehyde. 2-Oxepin-2(3H)-ylideneacetyl-CoA + H2O <=> 3-Oxo-5,6-dehydrosuberyl-CoA semialdehyde (R09836, EC 3.3.2.12). Catalysed by oxepin-CoA hydrolase / 3-oxo-5,6-dehydrosuberyl-CoA semialdehyde dehydrogenase: paaZ (OIE67_23375).
5) 3-Oxo-5,6-dehydrosuberyl-CoA semialdehyde => 3-Oxo-5,6-dehydrosuberyl-CoA. 3-Oxo-5,6-dehydrosuberyl-CoA semialdehyde + NADP+ + H2O <=> 3-Oxo-5,6-dehydrosuberyl-CoA + NADPH + H+ (R09820, EC 1.2.1.91). Catalysed by oxepin-CoA hydrolase / 3-oxo-5,6-dehydrosuberyl-CoA semialdehyde dehydrogenase: paaZ.
6) 3-Oxo-5,6-dehydrosuberyl-CoA => 5-Carboxy-2-pentenoyl-CoA. 3-Oxo-5,6-dehydrosuberyl-CoA + CoA <=> 5-Carboxy-2-pentenoyl-CoA + Acetyl-CoA (R09839, EC 2.3.1.223). Catalysed by 2-(1,2-epoxy-1,2-dihydrophenyl)acetyl-CoA isomerase: OIE67_03745, OIE67_54925.
7) 5-Carboxy-2-pentenoyl-CoA => (3S)-3-Hydroxyadipyl-CoA. 5-Carboxy-2-pentenoyl-CoA + H2O <=> (3S)-3-Hydroxyadipyl-CoA (R06942, EC 4.2.1.17). Catalysed by enoyl-CoA hydratase: OIE67_00810, OIE67_55265.
8) (3S)-3-Hydroxyadipyl-CoA => 3-Oxoadipyl-CoA. (3S)-3-Hydroxyadipyl-CoA + NAD+ <=> 3-Oxoadipyl-CoA + NADH + H+ (R06941, EC 1.1.1.157). Catalysed by 3-hydroxybutyryl-CoA dehydrogenase: OIE67_07420, OIE67_22440.
9) 3-Oxoadipyl-CoA => Succinyl-CoA. Reaction R00829. No gene is listed for this step.

[Reaction sequence 2 (genes listed for only part of it)]
1) trans-Cinnamate => cis-3-(3-Carboxyethenyl)-3,5-cyclohexadiene-1,2-diol. trans-Cinnamate + Oxygen + NADH + H+ <=> cis-3-(3-Carboxyethenyl)-3,5-cyclohexadiene-1,2-diol + NAD+ (R06783, EC 1.14.12.19). Catalysed by 3-phenylpropionate/trans-cinnamate dioxygenase ferredoxin reductase component: OIE67_28595, OIE67_34315; 3-phenylpropionate/trans-cinnamate dioxygenase ferredoxin component: OIE67_12555.
2) cis-3-(3-Carboxyethenyl)-3,5-cyclohexadiene-1,2-diol => trans-2,3-Dihydroxycinnamate. Reaction R06785. No gene is listed for this step.
3) From the substrate of step 1: trans-Cinnamate => trans-3-Hydroxycinnamate. Reaction R06781. No gene is listed for this step.
4) trans-3-Hydroxycinnamate => trans-2,3-Dihydroxycinnamate. trans-3-Hydroxycinnamate + Oxygen + NADH + H+ <=> trans-2,3-Dihydroxycinnamate + H2O + NAD+ (R06787, EC 1.14.13.127). Catalysed by 3-(3-hydroxy-phenyl)propionate hydroxylase: OIE67_07430, OIE67_20185.
5) trans-2,3-Dihydroxycinnamate => 2-Hydroxy-6-ketononatrienedioate. Reaction R06788. No gene is listed for this step.
6) 2-Hydroxy-6-ketononatrienedioate => 2-Hydroxy-2,4-pentadienoate. Reaction R06789. No gene is listed for this step.
7) 2-Hydroxy-2,4-pentadienoate => 4-Hydroxy-2-oxopentanoate. 2-Hydroxy-2,4-pentadienoate + H2O <=> 4-Hydroxy-2-oxopentanoate (R02601, EC 4.2.1.80). Catalysed by 2-keto-4-pentenoate hydratase: OIE67_45800.
8) 4-Hydroxy-2-oxopentanoate => Acetaldehyde. Acetaldehyde + Pyruvate <=> 4-Hydroxy-2-oxopentanoate (R00750, EC 4.1.3.39). Catalysed by 4-hydroxy 2-oxovalerate aldolase: dmpG (OIE67_46790).
9) Acetaldehyde <=> Acetyl-CoA. Acetaldehyde + CoA + NAD+ <=> Acetyl-CoA + NADH + H+ (R00228, EC 1.2.1.10). Catalysed by acetaldehyde dehydrogenase: OIE67_46785.

[Further reactions]
- 3-(3-Hydroxyphenyl)propanoic acid => 3-(2,3-Dihydroxyphenyl)propanoate. 3-(3-Hydroxyphenyl)propanoic acid + Oxygen + NADH + H+ <=> 3-(2,3-Dihydroxyphenyl)propanoate + H2O + NAD+ (R06786, EC 1.14.13.127). Catalysed by 3-(3-hydroxy-phenyl)propionate hydroxylase: OIE67_07430, OIE67_20185.
- Phenylpropanoate => cis-3-(Carboxy-ethyl)-3,5-cyclo-hexadiene-1,2-diol. Phenylpropanoate + Oxygen + NADH + H+ <=> cis-3-(Carboxy-ethyl)-3,5-cyclo-hexadiene-1,2-diol + NAD+ (R06782, EC 1.14.12.19). Catalysed by 3-phenylpropionate/trans-cinnamate dioxygenase ferredoxin reductase component: OIE67_28595, OIE67_34315; 3-phenylpropionate/trans-cinnamate dioxygenase ferredoxin component: OIE67_12555.
- Phenylacetyl-CoA => Phenylacetic acid. Phenylacetyl-CoA + H2O <=> Phenylacetic acid + CoA (R09840, EC 3.1.2.-). Catalysed by acyl-CoA thioesterase: paaI (OIE67_07415).
- Phenylpyruvate <=> L-Phenylalanine. L-Phenylalanine + 2-Oxoglutarate <=> Phenylpyruvate + L-Glutamate (R00694, EC 2.6.1.1, 2.6.1.9). Catalysed by aspartate aminotransferase: OIE67_15330, OIE67_42385, OIE67_47130; histidinol-phosphate aminotransferase: OIE67_28010, hisC (OIE67_48975).
- D-Phenylalanine => Phenylpyruvate. D-Phenylalanine + H2O + Quinone <=> Phenylpyruvate + Ammonia + Hydroquinone (R01374, EC 1.4.5.1). Catalysed by D-amino-acid dehydrogenase: OIE67_26915.
- Phenylpyruvate => 2-Hydroxyphenylacetate. Phenylpyruvate + Oxygen <=> 2-Hydroxyphenylacetate + CO2 (R01372, EC 1.13.11.27). Catalysed by 4-hydroxyphenylpyruvate dioxygenase: hppD (OIE67_54250).
- Phenylacetaldehyde <=> Phenylacetic acid. Phenylacetaldehyde + NAD+ + H2O <=> Phenylacetic acid + NADH + H+ (R02536, EC 1.2.1.39). Catalysed by phenylacetaldehyde dehydrogenase: OIE67_15775.
- 2-Phenylacetamide => Phenylacetic acid. 2-Phenylacetamide + H2O <=> Phenylacetic acid + Ammonia (R02540, EC 3.5.1.4). Catalysed by amidase: OIE67_09710, OIE67_19870, OIE67_28065, OIE67_43775, OIE67_47195.
- L-Phenylalanine => 2-Phenylacetamide. L-Phenylalanine + Oxygen <=> 2-Phenylacetamide + CO2 (R00698, EC 1.11.1.21). Catalysed by catalase-peroxidase: katG (OIE67_39455).
- L-Phenylalanine => Phenethylamine. L-Phenylalanine <=> Phenethylamine + CO2 (R00699, EC 4.1.1.28). Catalysed by aromatic-L-amino-acid/L-tryptophan decarboxylase: OIE67_24125.
- Phenethylamine <=> Phenylacetaldehyde. Phenethylamine + Oxygen + H2O <=> Phenylacetaldehyde + Ammonia + Hydrogen peroxide (R02613, EC 1.4.3.21). Catalysed by primary-amine oxidase: OIE67_33295.
- Phenylethyl alcohol <=> Phenylacetaldehyde. Phenylethyl alcohol + NAD+ <=> Phenylacetaldehyde + NADH + H+ (R02611, EC 1.1.1.90). Catalysed by aryl-alcohol dehydrogenase: OIE67_13940.

This pathway is Phenylalanine metabolism - Nonomuraea fuscirosea.
KEGG pathway nfs00360
Class: Metabolism > Amino acid metabolism
